# Protein homeostasis > protein quality control > smallHsp holdase chaperone activities > class-C-VI protein

Organism: Ananas comosus
Source: MapMan bin assignment (PLAZA 5.0)

Genes assigned to this bin (2):
- LOC109715566 (22.3 kDa class VI heat shock protein-like)
- LOC109715638 (22.3 kDa class VI heat shock protein-like)

Identifier: 19.1.8.6
Parent bin: Protein homeostasis > protein quality control > smallHsp holdase chaperone activities
